GMP biosynthesis via salvage pathway in Pontivivens nitratireducens

Class: Purine metabolism. Proteins placed by automatic annotation (unreviewed entries).

Sub-pathway: GMP from guanine
Step 1 of 1: hypoxanthine phosphoribosyltransferase (EC 2.4.2.8); xanthine phosphoribosyltransferase (EC 2.4.2.22). Genes: gpt (G8E03_07940, A0A6G7VL22)
  GMP + diphosphate = guanine + 5-phospho-alpha-D-ribose 1-diphosphate [RHEA:25424]
  IMP + diphosphate = hypoxanthine + 5-phospho-alpha-D-ribose 1-diphosphate [RHEA:17973]
  XMP + diphosphate = xanthine + 5-phospho-alpha-D-ribose 1-diphosphate [RHEA:10800]
